One subsystem of Acinetobacter_bereziniae_strain_XH901_SEED_model (emmamglass/reconstructor), a genome-scale metabolic model of Acinetobacter bereziniae: 51 reactions and 44 genes.
The model file names no subsystems; reactions are grouped by the subsystem or pathway that their identifiers have in BiGG, VMH, KEGG or MetaCyc, so a group may be only a fragment of its pathway.

- PRPP + HYXN => PPi + H+ + IMP in the cytosol_0. IMP diphosphate phospho D ribosyltransferase (EC 2.4.2.8), encoded by fig|106648.24.peg.4349.
- GTP + L-Aspartate + IMP => Phosphate + GDP + 2 H+ + Adenylosuccinate in the cytosol_0. IMP:L-aspartate ligase (GDP-forming) (EC 6.3.4.4), encoded by fig|106648.24.peg.1771.
- Adenylosuccinate <=> AMP + Fumarate in the cytosol_0. N6 1 2 dicarboxyethylAMP AMP lyase fumarate forming (EC 4.3.2.2), encoded by fig|106648.24.peg.1701 or fig|106648.24.peg.1701.
- SAICAR <=> H+ + Fumarate + AICAR in the cytosol_0. 1 5 Phosphoribosyl 5 amino 4 N succinocarboxamide imidazole AMP lyase (EC 4.3.2.2), encoded by fig|106648.24.peg.1701 or fig|106648.24.peg.1701.
- 10-Formyltetrahydrofolate + AICAR <=> Tetrahydrofolate + FAICAR in the cytosol_0. 10 Formyltetrahydrofolate 5 phosphoribosyl 5 amino 4 imidazolecarboxamide formyltransferase (EC 2.1.2.3), encoded by fig|106648.24.peg.2676 and fig|106648.24.peg.2676.
- 10-Formyltetrahydrofolate + GAR <=> H+ + Tetrahydrofolate + N-Formyl-GAR in the cytosol_0. 10 Formyltetrahydrofolate 5 phosphoribosylglycinamide formyltransferase (EC 2.1.2.2), encoded by fig|106648.24.peg.1522 or fig|106648.24.peg.1522.
- H2O + ATP + L-Glutamine + N-Formyl-GAR => ADP + Phosphate + L-Glutamate + H+ + 5'-Phosphoribosylformylglycinamidine in the cytosol_0. 5 Phosphoribosylformylglycinamide L glutamine amido ligase ADP forming (EC 6.3.5.3), encoded by unknown gene and fig|106648.24.peg.2822 and fig|106648.24.peg.2822.
- ATP + 5'-Phosphoribosylformylglycinamidine <=> ADP + Phosphate + H+ + AIR in the cytosol_0. 2 Formamido N1 5 phosphoribosylacetamidine cyclo ligase ADP forming (EC 6.3.3.1), encoded by fig|106648.24.peg.1523 or fig|106648.24.peg.1523.
- H2O + IMP <=> FAICAR in the cytosol_0. IMP 1,2-hydrolase (decyclizing) (EC 2.1.2.3, 3.5.4.10), encoded by fig|106648.24.peg.2676 and fig|106648.24.peg.2676.
- H2O + IMP => Phosphate + Inosine in the cytosol_0. Inosine 5'-monophosphate phosphohydrolase (EC 3.1.3.5, 3.1.3.99), encoded by fig|106648.24.peg.4311.
- H2O + NAD + IMP <=> NADH + H+ + XMP in the cytosol_0. IMP:NAD+ oxidoreductase (EC 1.1.1.205), encoded by fig|106648.24.peg.4143.
- H2O + XMP => Phosphate + Xanthosine in the cytosol_0. Xanthosine 5'-phosphate phosphohydrolase (EC 3.1.3.5), encoded by fig|106648.24.peg.4311.
- Phosphate + Xanthosine <=> XAN + Ribose 1-phosphate in the cytosol_0. Xanthosine:orthophosphate ribosyltransferase (EC 2.4.2.-, 2.4.2.1), encoded by fig|106648.24.peg.931.
- PRPP + XAN => PPi + H+ + XMP in the cytosol_0. XMP:pyrophosphate phosphoribosyltransferase (EC 2.4.2.22, 2.4.2.8), encoded by fig|106648.24.peg.4349 or fig|106648.24.peg.529.
- NH3 + XMP + ATP => GMP + 3 H+ + PPi + AMP in the cytosol_0. Xanthosine-5'-phosphate:ammonia ligase (AMP-forming) (EC 6.3.4.1, 6.3.5.2), encoded by unknown gene.
- H2O + GMP => Phosphate + Guanosine in the cytosol_0. Guanosine 5'-monophosphate phosphohydrolase (EC 3.1.3.5), encoded by fig|106648.24.peg.4311.
- H2O + cGMP <=> H+ + GMP in the cytosol_0. Guanosine 3',5'-cyclic phosphate 5'-nucleotidohydrolase (EC 3.1.4.17, 3.1.4.35), encoded by fig|106648.24.peg.263.
- ATP + H+ + GMP <=> ADP + GDP in the cytosol_0. ATP GMP phosphotransferase (EC 2.7.4.8), encoded by fig|106648.24.peg.3967 or fig|106648.24.peg.3967.
- H2O + cAMP <=> AMP + H+ in the cytosol_0. Adenosine 3',5'-phosphate 5'-nucleotidohydrolase (EC 3.1.4.17, 3.1.4.53), encoded by fig|106648.24.peg.263.
- H2O + Guanosine 3',5'-bis(diphosphate) => PPi + GDP in the cytosol_0. guanosine 3 5 bisdiphosphate 3 diphosphohydrolase (EC 3.1.7.2), encoded by fig|106648.24.peg.3969.
- ATP + AMP + H+ <=> 2 ADP in the cytosol_0. ATP:AMP phosphotransferase (EC 2.7.4.3), encoded by fig|106648.24.peg.3164.
- H2O + dGMP => Phosphate + Deoxyguanosine in the cytosol_0. 2'-Deoxyguanosine 5'-monophosphate phosphohydrolase (EC 3.1.3.5), encoded by fig|106648.24.peg.4311.
- H2O + Allantoate <=> Urea + Ureidoglycolate in the cytosol_0. Allantoate amidinohydrolase (EC 3.5.3.4), encoded by fig|106648.24.peg.2255.
- H2O + 2 H+ + Urea => CO2 + 2 NH3 in the cytosol_0. Urea amidohydrolase (EC 3.5.1.5), encoded by (fig|106648.24.peg.2266 and fig|106648.24.peg.2268 and fig|106648.24.peg.2267) or (fig|106648.24.peg.2270 and fig|106648.24.peg.2272 and fig|106648.24.peg.2274 and fig|106648.24.peg.2273) or fig|106648.24.peg.727.
- H2O + Ureidoglycine <=> NH3 + Ureidoglycolate in the cytosol_0. Ureidoglycine aminohydrolase (EC 3.5.3.-, 3.5.3.26), encoded by fig|106648.24.peg.2936.
- H2O + L-Glutamine + PRPP => PPi + L-Glutamate + H+ + 5-Phosphoribosylamine in the cytosol_0. 5 phosphoribosylamine diphosphate phospho alpha D ribosyltransferase glutamate amidating (EC 2.4.2.14), encoded by fig|106648.24.peg.2597 or fig|106648.24.peg.2866.
- ATP + Glycine + 5-Phosphoribosylamine => ADP + Phosphate + H+ + GAR in the cytosol_0. 5-Phospho-D-ribosylamine:glycine ligase (ADP-forming) (EC 6.3.4.13), encoded by fig|106648.24.peg.2677.
- ATP + GDP <=> ADP + GTP in the cytosol_0. ATP GDP phosphotransferase (EC 2.7.4.6), encoded by fig|106648.24.peg.582.
- H2O + AMP => Phosphate + Adenosine in the cytosol_0. Adenosine 5'-monophosphate phosphohydrolase (EC 3.1.3.5), encoded by fig|106648.24.peg.4311.
- H2O + Adenosine <=> D-Ribose + Adenine in the cytosol_0. Adenosine ribohydrolase (EC 3.2.2.1, 3.2.2.7, 3.2.2.8), encoded by fig|106648.24.peg.3056.
- PRPP + Adenine => PPi + AMP + H+ in the cytosol_0. AMP diphosphate phospho D ribosyltransferase (EC 2.4.2.7, 2.4.2.8), encoded by fig|106648.24.peg.3238.
- ATP + Adenosine <=> ADP + AMP + H+ in the cytosol_0. ATP:adenosine 5'-phosphotransferase (EC 2.7.1.20, 2.7.1.74), encoded by fig|106648.24.peg.3989.
- H2O + H+ + Adenosine => NH3 + Inosine in the cytosol_0. Adenosine aminohydrolase (EC 3.5.4.4), encoded by fig|106648.24.peg.1748.
- ATP + H+ + dGMP <=> ADP + dGDP in the cytosol_0. ATP:(d)GMP phosphotransferase (EC 2.7.4.12, 2.7.4.8), encoded by fig|106648.24.peg.3967 or fig|106648.24.peg.3967.
- ATP + dGDP <=> ADP + dGTP in the cytosol_0. ATP dGDP phosphotransferase (EC 2.7.4.6), encoded by fig|106648.24.peg.582.
- PRPP + Guanine => PPi + H+ + GMP in the cytosol_0. GMP diphosphate 5 phospho alpha D ribosyltransferase (EC 2.4.2.22, 2.4.2.7, 2.4.2.8), encoded by fig|106648.24.peg.4349.
- ATP + L-Aspartate + 5'-Phosphoribosyl-4-carboxy-5-aminoimidazole => ADP + Phosphate + H+ + SAICAR in the cytosol_0. 1 5 Phosphoribosyl 5 amino 4 carboxyimidazole L aspartate ligase ADP forming (EC 6.3.2.6), encoded by fig|106648.24.peg.4246 or fig|106648.24.peg.1523.
- ATP + IDP <=> ADP + ITP in the cytosol_0. ATP IDP phosphotransferase (EC 2.7.4.6), encoded by fig|106648.24.peg.582.
- H2O + ADPribose => AMP + 2 H+ + ribose-5-phosphate in the cytosol_0. ADPribose ribophosphohydrolase (EC 3.6.1.-, 3.6.1.13, 3.6.1.21), encoded by fig|106648.24.peg.264 or fig|106648.24.peg.3571.
- ADP + trdrd => H2O + dADP + trdox in the cytosol_0. 2 Deoxyadenosine 5 diphosphate oxidized thioredoxin 2 oxidoreductase (EC 1.17.4.1), encoded by fig|106648.24.peg.839 or fig|106648.24.peg.841.
- ATP + H+ + dAMP <=> ADP + dADP in the cytosol_0. ATP dAMP phosphotransferase (EC 2.7.4.11, 2.7.4.3), encoded by fig|106648.24.peg.3164.
- ATP + dADP <=> ADP + dATP in the cytosol_0. ATP dADP phosphotransferase (EC 2.7.4.6), encoded by fig|106648.24.peg.582.
- ATP + Sulfate <=> PPi + APS in the cytosol_0. ATP:sulfate adenylyltransferase (EC 2.7.7.4), encoded by fig|106648.24.peg.879 or fig|106648.24.peg.880.
- ATP + GTP <=> AMP + 2 H+ + Guanosine 5'-triphosphate,3'-diphosphate in the cytosol_0. ATP GTP 3 diphosphotransferase (EC 2.7.6.5), encoded by fig|106648.24.peg.602 or fig|106648.24.peg.3969.
- H2O + dAMP => Phosphate + Deoxyadenosine in the cytosol_0. 2'-Deoxyadenosine 5'-monophosphate phosphohydrolase (EC 3.1.3.5), encoded by fig|106648.24.peg.4311.
- H2O + H+ + Deoxyadenosine => NH3 + Deoxyinosine in the cytosol_0. Deoxyadenosine aminohydrolase (EC 3.5.4.4), encoded by fig|106648.24.peg.1748.
- GDP + trdrd => H2O + dGDP + trdox in the cytosol_0. 2 Deoxyguanosine 5 diphosphate oxidized thioredoxin 2 oxidoreductase (EC 1.17.4.1), encoded by fig|106648.24.peg.839 or fig|106648.24.peg.841.
- H2O + 5-Hydroxyisourate => H+ + 5-Hydroxy-2-oxo-4-ureido-2,5-dihydro-1H-imidazole-5-carboxylate in the cytosol_0. 5-Hydroxyisourate amidohydrolase (EC 3.5.2.17), encoded by fig|106648.24.peg.1795 or fig|106648.24.peg.1102.
- 5-Hydroxy-2-oxo-4-ureido-2,5-dihydro-1H-imidazole-5-carboxylate => CO2 + (R)-Allantoin in the cytosol_0. rxn04457, encoded by unknown gene.
- H2O + H+ + Guanine => NH3 + XAN in the cytosol_0. Guanine aminohydrolase (EC 3.5.4.3), encoded by fig|106648.24.peg.4348 or fig|106648.24.peg.1748.
- H2O + 2 H+ + 5-Ureido-4-imidazole carboxylate <=> CO2 + NH3 + 5-Amino-4-imidazole carboxylate in the cytosol_0. rxn03323 (EC 3.5.3.-), encoded by fig|106648.24.peg.2936.

Subsystem: Purine metabolism